Gut microbiome atlas model msp_0394, a genome-scale metabolic model of unclassified Parabacteroides (metagenomic species pangenome msp_0394): subsystems with one or two reactions
The model file names no subsystems; reactions are grouped by the subsystem or pathway that their identifiers have in BiGG, VMH, KEGG or MetaCyc, so a group may be only a fragment of its pathway.

(aminomethyl)phosphonate degradation
- H2O + PPi => 2 Phosphate + 2 H+ in the cytosol. Pyrophosphate phosphohydrolase (EC 3.6.1.1), no gene assigned.

pyruvate fermentation to acetate and lactate I
- NAD + CoA + Pyruvate => NADH + CO2 + Acetyl-CoA in the cytosol. pyruvate:NAD+ 2-oxidoreductase (CoA-acetylating) (EC 1.2.4.1, 1.8.1.4, 2.3.1.12, 1.2.1.51), no gene assigned.

Taurine and hypotaurine metabolism
- Phosphate + Acetyl-CoA + H+ <=> CoA + Acetylphosphate in the cytosol. Acetyl-CoA:orthophosphate acetyltransferase (EC 2.3.1.8), no gene assigned.
- ADP + Acetylphosphate => ATP + Acetate + H+ in the cytosol. ATP:acetate phosphotransferase (EC 2.7.2.1, 2.7.2.15), no gene assigned.

superoxide radicals degradation
- 2 O2- => O2 + H2O2 in the cytosol. Superoxide:superoxide oxidoreductase (EC 1.15.1.1), no gene assigned.

glucose and glucose-1-phosphate degradation
- H2O + Glucose-1-phosphate => Phosphate + D-Glucose + H+ in the cytosol. D-Glucose-1-phosphate phosphohydrolase (EC 3.1.3.10), no gene assigned.

S-methyl-5-thio-alpha-D-ribose 1-phosphate degradation II
- MTTL + O-Acetyl-L-homoserine => Acetate + L-Methionine + H+ in the cytosol. O-Acetyl-L-homoserine acetate-lyase (adding methanethiol) (EC 2.5.1.49, 4.2.99.10), no gene assigned.

sorbitol biosynthesis II
- D-Glucose + D-Fructose => Gluconolactone + Sorbitol in the cytosol. D-Glucose:D-fructose oxidoreductase (EC 1.1.99.28), no gene assigned.

beta-alanine biosynthesis II
- ATP + CoA + H+ + Propionate => PPi + AMP + Propionyl-CoA in the cytosol. Propanoate:CoA ligase (AMP-forming) (EC 6.2.1.17, 6.2.1.1), no gene assigned.

glycerol degradation V
- Phosphoenolpyruvate + Glycerone => Pyruvate + Glycerone-phosphate in the cytosol. Phosphoenolpyruvate:glycerone phosphotransferase (EC 2.7.1.121), no gene assigned.

choline-O-sulfate degradation
- H2O + Choline sulfate => Sulfate + H+ + Choline in the cytosol. Choline sulfate sulfohydrolase (EC 3.1.6.6), no gene assigned.

Tyrosine metabolism
- H2O + 3-Fumarylpyruvate => Pyruvate + H+ + Fumarate in the cytosol. 3-Fumarylpyruvate acylhydrolase (EC 3.7.1.5), no gene assigned.
- ATP + CoA + H+ + 4-Hydroxyphenylacetate => PPi + AMP + 4-Hydroxyphenylacetyl-CoA in the cytosol. 4-Hydroxyphenylacetate:CoA ligase (AMP-forming) (EC 6.2.1.30, 6.2.1.-), no gene assigned.

superpathway of (Kdo)2-lipid A biosynthesis
- D-Arabinose5-phosphate <=> D-Ribulose5-phosphate in the cytosol. D-Arabinose-5-phosphate ketol-isomerase (EC 5.3.1.13), no gene assigned.

L-idonate degradation
- NADH + H+ + 5-Dehydrogluconate => NAD + GLCN in the cytosol. D-Gluconate:NAD+ 5-oxidoreductase (EC 1.1.1.69), no gene assigned.
- NADPH + H+ + 5-Dehydrogluconate => NADP + GLCN in the cytosol. D-Gluconate:NADP+ 5-oxidoreductase (EC 1.1.1.69), no gene assigned.

sedoheptulose bisphosphate bypass
- ATP + Sedoheptulose7-phosphate => ADP + Sedoheptulose 1,7-bisphosphate in the cytosol. ATP:Sedoheptulose 7-phosphate 1-phosphotransferase (EC 2.7.1.11), no gene assigned.

L-lysine biosynthesis I
- Pyruvate + L-Aspartate4-semialdehyde => 2 H2O + H+ + Dihydrodipicolinate in the cytosol. L-Aspartate-4-semialdehyde hydro-lyase (adding pyruvate and (EC 4.2.1.52), no gene assigned.

cyclic 2,3-bisphosphoglycerate biosynthesis
- ATP + 2-Phospho-D-glycerate => ADP + DPG in the cytosol. 2-phosphoglycerate kinase (EC 2.7.2.-), no gene assigned.

Lysine degradation
- Glycine + 4-Trimethylammoniobutanal <=> 3-Hydroxy-N6,N6,N6-trimethyl-L-lysine in the cytosol. 5,10-Methylenetetrahydrofolate:glycine hydroxymethyltransferase (EC 2.1.2.1, 4.1.2.-), no gene assigned.
- D-Lysine + 2-Oxo acid <=> H+ + 2-Oxo-6-aminocaproate + D-Amino acid in the cytosol. D-Lysine:2-oxocarboxylate aminotransferase (EC 2.6.1.21), no gene assigned.

superpathway of seleno-compound metabolism
- O-Acetyl-L-serine + Selenide <=> Acetate + H+ + Selenocysteine in the cytosol. O3-Acetyl-L-serine acetate-lyase (adding hydrogen sulfide) (EC 2.5.1.47), no gene assigned.

lactose degradation II
- H2O + 3-Ketolactose => beta-D-Glucose + 3-Keto-beta-D-galactose in the cytosol. 3-Ketolactose galactohydrolase (EC 3.2.1.23), no gene assigned.

Phenylpropanoid biosynthesis
- H2O + beta-D-Glucosyl-2-coumarinate => D-Glucose + 2-Coumarinate in the cytosol. beta-D-Glucosyl-2-coumarinate glucohydrolase (EC 3.2.1.21), no gene assigned.
- S-Adenosyl-L-methionine + 5-Hydroxyferuloyl-CoA <=> S-Adenosyl-homocysteine + H+ + Sinapoyl-CoA in the cytosol. S-adenosyl-L-methionine:caffeoyl-CoA 3-O-methyltransferase (EC 2.1.1.104), no gene assigned.

Polycyclic aromatic hydrocarbon degradation
- NAD + Phthalate-4,5-cis-dihydrodiol => NADH + H+ + 4,5-Dihydroxyphthalate in the cytosol. cis-4,5-dihydroxycyclohexa-1(6),2-diene-1,2-dicarboxylate:NAD+ (EC 1.3.1.64), no gene assigned.

poly(ribitol phosphate) wall teichoic acid biosynthesis I (B. subtilis)
- UDP-N-acetyl-D-mannosamine + Undecaprenyl diphospho N-acetyl-glucosamine <=> UDP + N-Acetyl-beta-D-mannosaminyl-1,4-N-acetyl-D- glucosaminyldiphosphoundecaprenol in the cytosol. UDP-N-acetyl-D-mannosamine:N-acetyl-beta-D- (EC 2.4.1.187), no gene assigned.

Aminobenzoate degradation
- 2 H2O + Cyanobenzene <=> NH3 + Benzoate in the cytosol. Nitrile aminohydrolase (EC 3.5.5.1), no gene assigned.

Butirosin and neomycin biosynthesis
- NADH + FMN + H+ => NAD + FMNH2 in the cytosol. FMNH2:NAD+ oxidoreductase (EC 1.5.1.29), no gene assigned.
- NADPH + FMN + H+ => NADP + FMNH2 in the cytosol. FMNH2:NADP+ oxidoreductase (EC 1.5.1.29), no gene assigned.

Limonene and pinene degradation
- H2O + cis-2-Methyl-5-isopropylhexa-2,5-dienoyl-CoA <=> 3-Hydroxy-2,6-dimethyl-5-methylene-heptanoyl-CoA in the cytosol. cis-2-Methyl-5-isopropylhexa-2,5-dienoyl-CoA hydro-lyase (EC 4.2.1.17), no gene assigned.
- H2O + trans-2-Methyl-5-isopropylhexa-2,5-dienoyl-CoA <=> 3-Hydroxy-2,6-dimethyl-5-methylene-heptanoyl-CoA in the cytosol. trans-2-Methyl-5-isopropylhexa-2,5-dienoyl-CoA hydro-lyase (EC 4.2.1.17), no gene assigned.

Biosynthesis of ansamycins
- ribose-5-phosphate + Aminofructose 6-phosphate => Sedoheptulose7-phosphate + Iminoerythrose 4-phosphate in the cytosol. sedoheptulose-7-phosphate:D-glyceraldehyde-3-phosphate (EC 2.2.1.1), no gene assigned.

Metabolism of xenobiotics by cytochrome P450
- NADP + 1,2-Dihydronaphthalene-1,2-diol => NADPH + H+ + 1,2-Naphthalenediol in the cytosol. 1,2-Dihydronaphthalene-1,2-diol dehydrogenase (EC 1.3.1.20), no gene assigned.

colanic acid building blocks biosynthesis
- GDP-4-dehydro-D-rhamnose <=> GDP-4-keto-6-L-deoxygalactose in the cytosol. rxn04865 (EC 1.1.1.271), no gene assigned.

tetrahydropteridine recycling
- NAD + Tetrahydropteridine => NADH + H+ + Dihydropteridine in the cytosol. 5,6,7,8-tetrahydropteridine:NADH+ oxidoreductase (EC 1.5.1.34), no gene assigned.
- NADP + Tetrahydropteridine => NADPH + H+ + Dihydropteridine in the cytosol. 5,6,7,8-tetrahydropteridine:NADPH+ oxidoreductase (EC 1.5.1.34), no gene assigned.

long-chain fatty acid activation
- ATP + CoA + H+ + Myristic acid => PPi + AMP + Myristoyl-CoA in the cytosol. fatty-acid--CoA ligase (tetradecanoate) (EC 6.2.1.3), no gene assigned.

N-Glycan biosynthesis
- GDP-mannose + Dolichyl phosphate <=> GDP + Dolichyl phosphate D-mannose in the cytosol. GDPmannose:dolichyl-phosphate O-beta-D-mannosyltransferase (EC 2.4.1.83), no gene assigned.

S-adenosyl-L-methionine cycle I
- S-Ribosylhomocysteine => Homocysteine + 4-5-dihydroxy-2-3-pentanedione in the cytosol. S-(5-deoxy-D-ribos-5-yl)-L-homocysteine homocysteine-lyase (EC 4.4.1.21), no gene assigned.

Glycosphingolipid biosynthesis - ganglio series
- H2O + GM2 => N-Acetyl-D-chondrosamine + GM3 in the cytosol. N-Acetyl-D-galactosaminyl-(N-acetylneuraminyl)-D-galactosyl-D- (EC 3.2.1.52), no gene assigned.

Penicillin and cephalosporin biosynthesis
- H2O + Penam => H+ + Penicilloic acid in the cytosol. Penicillin hydrolase (EC 3.5.2.6), no gene assigned.

Brassinosteroid biosynthesis
- Campesterol <=> Campest-4-en-3beta-ol in the cytosol. 3-oxosteroid Delta5-Delta4-isomerase (EC 5.3.3.1), no gene assigned.
- NAD + Campest-4-en-3beta-ol <=> NADH + H+ + Campest-4-en-3-one in the cytosol. 3beta-hydroxy-Delta5-steroid:NAD+ 3-oxidoreductase (EC 1.1.1.145), no gene assigned.

Steroid biosynthesis
- NADP + 4alpha-Methylzymosterol-4-carboxylate <=> NADPH + CO2 + 3-Keto-4-methylzymosterol in the cytosol. rxn07325 (EC 1.1.1.170), no gene assigned.

UREA CYCLE
- 2 ATP + NH3 + H2CO3 => 2 ADP + Phosphate + H+ + Carbamoylphosphate in the cytosol. rxn07456 (EC 6.3.5.5), no gene assigned.

vancomycin resistance I
- H2O + Ala-Ala <=> 2 D-Alanine in the cytosol. D-Ala-D-Ala dipeptidase (EC 3.4.13.22, 3.4.17.14), no gene assigned.

Lipoic acid metabolism
- Octanoyl-ACP + Apoprotein => H+ + ACP + Protein N6-(octanoyl)lysine in the cytosol. octanoyl-[acp]:protein N6-octanoyltransferase (EC 2.3.1.181), no gene assigned.
- 2 S-Adenosyl-L-methionine + 2 S + Protein N6-(octanoyl)lysine => 2 L-Methionine + 2 5'-Deoxyadenosine + Protein N6-(lipoyl)lysine in the cytosol. protein N6-(octanoyl)lysine:sulfur sulfurtransferase (EC 2.8.1.8), no gene assigned.

Styrene degradation
- NH3 + PACT => 2 H2O + H+ + Benzyl cyanide in the cytosol. phenylacetonitrile aminohydrolase (EC 3.5.5.1), no gene assigned.

Geraniol degradation
- H2O + (2E)-5-Methylhexa-2,4-dienoyl-CoA => 3-Hydroxy-5-methylhex-4-enoyl-CoA in the cytosol. 3-hydroxy-5-methylhex-4-enoyl-CoA hydro-lyase (EC 4.2.1.17), no gene assigned.
- NADH + H+ + 5-Methyl-3-oxo-4-hexenoyl-CoA => NAD + 3-Hydroxy-5-methylhex-4-enoyl-CoA in the cytosol. 3-hydroxy-5-methylhex-4-enoyl-CoA:NAD+ oxidoreductase (EC 1.1.1.35), no gene assigned.

enterobacterial common antigen biosynthesis
- UDP-N-acetylglucosamine + Undecaprenylphosphate <=> UMP + Undecaprenyl diphospho N-acetyl-glucosamine in the cytosol. UDP-N-acetylglucosamine:undecaprenylphosphate N-acetylglucosamine -1-phosphate transferase (EC 2.7.8.33), no gene assigned.

superpathway of cytosolic glycolysis (plants), pyruvate dehydrogenase and TCA cycle
- NAD + CoA + 2-Oxoglutarate => NADH + CO2 + Succinyl-CoA in the cytosol. 2-Oxogluterate dehydrogenase (EC 1.2.4.2, 1.8.1.4, 2.3.1.61), no gene assigned.

superpathway of fatty acid biosynthesis II (plant)
- NADH + H+ + (2E)-Hexadecenoyl-[acp] => NAD + Palmitoyl-ACP in the cytosol. enoyl-[acyl-carrier-protein] reductase (NADH) (n-C16:0) (EC 1.3.1.9), no gene assigned.
- H2O + Palmitoyl-ACP => H+ + Palmitate + ACP in the cytosol. fatty-acyl-ACP hydrolase (EC 3.1.2.14), no gene assigned.

palmitate biosynthesis I (animals and fungi)
- NADPH + H+ + (2E)-Hexadecenoyl-[acp] => NADP + Palmitoyl-ACP in the cytosol. enoyl-[acyl-carrier-protein] reductase (NADPH) (n-C16:0) (EC 1.3.1.10), no gene assigned.

superpathway of branched chain amino acid biosynthesis
- NADPH + H+ + 2-Aceto-2-hydroxybutanoate => NADP + 2,3-Dihydroxy-3-methylvalerate in the cytosol. ketol-acid reductoisomerase (2-Acetolactate) (EC 1.1.1.86), no gene assigned.

spermine and spermidine degradation I
- Acetyl-CoA + Spermidine => CoA + H+ + N1-Acetylspermidine in the cytosol. Spermidine acetyltransferase (EC 2.3.1.57), no gene assigned.

Flavone and flavonol biosynthesis
- H2O + Luteolin 7-O-[beta-D-glucuronosyl-(1->2)-beta-D-glucuronide]-4'-O-beta-D- glucuronide => Glucuronate + Luteolin 7-O-beta-D-diglucuronide in the cytosol. beta-D-glucuronoside glucuronosohydrolase (EC 3.2.1.31), no gene assigned.

Retinol metabolism
- NADPH + H+ + Retinal => NADP + Retinol in the cytosol. retinol: NADP+ oxidoreductase (EC 1.1.1.-, 1.1.1.300), no gene assigned.
- NADP + 9-cis-Retinol <=> NADPH + H+ + 9-cis-Retinal in the cytosol. rxn11894 (EC 1.1.1.-), no gene assigned.

Drug metabolism - cytochrome P450
- H2O + Monoethylglycinexylidide <=> H+ + 2,6-DMA + N-Ethylglycine in the cytosol. Monoethylglycinexylidide amidohydrolase (EC 3.1.1.1), no gene assigned.

sulfide oxidation III (persulfide dioxygenase)
- H2O + O2 + S-Sulfanylglutathione => GSH + Sulfite in the cytosol. S-sulfanylglutathione:oxygen oxidoreductase (EC 1.13.11.18), no gene assigned.

ketogluconate metabolism
- NADP + L-Sorbosonate <=> NADPH + H+ + 2,5-diketo-D-gluconate in the cytosol. 2-dehydro-L-idonate:NADP+ 5-oxidoreductase (EC 1.1.1.274), no gene assigned.

ATP biosynthesis
- ADP [cytosol] + Phosphate [cytosol] + 4 H+ [extracellularC] => H2O [cytosol] + ATP [cytosol] + 3 H+ [cytosol]. ATP synthase (four protons for one ATP) (periplasm) (EC 3.6.3.14, 7.1.2.2), no gene assigned.

L-leucine degradation I
- ADP + Phosphate + Isovaleryl-CoA => ATP + CoA + Isovaleric acid in the cytosol. 4-Methyl-2-oxopentanoate:NAD+ oxidoreductase (EC 1.2.1.25), no gene assigned.